One subsystem of Photobacterium_sp__A22_bc66__testmultiplegenomes_RAST_fbamodel_SEED_model (TheMEMOLab/SalmonMicrobialGenomeAtlas_SMGA), a genome-scale metabolic model of Photobacterium sp.: 3 reactions and 4 genes.
The model file names no subsystems; reactions are grouped by the subsystem or pathway that their identifiers have in BiGG, VMH, KEGG or MetaCyc, so a group may be only a fragment of its pathway.

1. Sedoheptulose 1,7-bisphosphate D-glyceraldehyde-3-phosphate-lyase, EC 4.1.2.-, 4.1.2.13
   Sedoheptulose 1,7-bisphosphate <-> Glycerone-phosphate + D-Erythrose4-phosphate  (cytosol_0)
   Genes: Photobacterium_sp._A22_bc66__testmultiplegenomes.RAST.CDS.873

2. D Fructose 6 phosphate D glyceraldehyde 3 phosphate glycolaldehyde transferase, EC 2.2.1.1
   D-fructose-6-phosphate + Glyceraldehyde3-phosphate <-> D-Xylulose5-phosphate + D-Erythrose4-phosphate  (cytosol_0)
   Genes: Photobacterium_sp._A22_bc66__testmultiplegenomes.RAST.CDS.4830 or Photobacterium_sp._A22_bc66__testmultiplegenomes.RAST.CDS.870

3. ATP:D-ribulose-5-phosphate 1-phosphotransferase, EC 2.7.1.19
   ATP + D-Ribulose5-phosphate -> ADP + H+ + D-Ribulose 1,5-bisphosphate  (cytosol_0)
   Genes: Photobacterium_sp._A22_bc66__testmultiplegenomes.RAST.CDS.637

Subsystem: Carbon fixation in photosynthetic organisms